# Inositol phosphate metabolism - Phasianus colchicus (Ring-necked pheasant)
KEGG pathway pcoc00562
Organism: Phasianus colchicus (Ring-necked pheasant) (Eukaryotes > Animals > Birds > Galliformes)
Derived from the reference map by orthology, which does not show that the pathway is active here.
Class: Metabolism > Carbohydrate metabolism

## Inositol phosphate metabolism, PI=> PIP2 => Ins(1,4,5)P3 => Ins(1,3,4,5)P4 (module M00130, complete in this genome)
1) 1-Phosphatidyl-D-myo-inositol => 1-Phosphatidyl-1D-myo-inositol 4-phosphate. ATP + 1-Phosphatidyl-D-myo-inositol <=> ADP + 1-Phosphatidyl-1D-myo-inositol 4-phosphate (R03361, EC 2.7.1.67). Catalysed by phosphatidylinositol 4-kinase A: PI4KA (116228737); phosphatidylinositol 4-kinase type 2: PI4K2B (116225838), PI4K2A (116231697); phosphatidylinositol 4-kinase B: PI4KB (116238422).
2) 1-Phosphatidyl-1D-myo-inositol 4-phosphate => 1-Phosphatidyl-D-myo-inositol 4,5-bisphosphate. ATP + 1-Phosphatidyl-1D-myo-inositol 4-phosphate <=> ADP + 1-Phosphatidyl-D-myo-inositol 4,5-bisphosphate (R03469, EC 2.7.1.68). Catalysed by 1-phosphatidylinositol-4-phosphate 5-kinase: PIP5K1C (116236175), PIP5K1A (116238463), PIP5K1B (116238853).
3) 1-Phosphatidyl-D-myo-inositol 4,5-bisphosphate => D-myo-Inositol 1,4,5-trisphosphate. 1-Phosphatidyl-D-myo-inositol 4,5-bisphosphate + H2O <=> D-myo-Inositol 1,4,5-trisphosphate + 1,2-Diacyl-sn-glycerol (R03435, EC 3.1.4.11). Catalysed by phosphatidylinositol phospholipase C, gamma-1: 116227799, PLCG1 (116235162); phosphatidylinositol phospholipase C, delta: PLCD4 (116227323), PLCD3 (116233858), PLCD1 (116238215); phosphatidylinositol phospholipase C, beta: PLCB1 (116231881), PLCB4 (116231958), PLCB2 (116237964); phosphatidylinositol phospholipase C, gamma-2: PLCG2 (116243922); phosphatidylinositol phospholipase C, epsilon: PLCE1 (116231776); phosphatidylinositol phospholipase C, zeta: PLCZ1 (116231830); phosphatidylinositol phospholipase C, eta: PLCH1 (116235460), PLCH2 (116242503).
4) D-myo-Inositol 1,4,5-trisphosphate => 1D-myo-Inositol 1,3,4,5-tetrakisphosphate. ATP + D-myo-Inositol 1,4,5-trisphosphate <=> ADP + 1D-myo-Inositol 1,3,4,5-tetrakisphosphate (R03433, EC 2.7.1.127). Catalysed by 1D-myo-inositol-triphosphate 3-kinase: ITPKA (116229206), ITPKB (116232122).

## Inositol phosphate metabolism, Ins(1,3,4,5)P4 => Ins(1,3,4)P3 => myo-inositol (module M00131, complete in this genome)
1) 1D-myo-Inositol 1,3,4,5-tetrakisphosphate => 1D-myo-Inositol 1,3,4-trisphosphate. 1D-myo-Inositol 1,3,4,5-tetrakisphosphate + H2O <=> 1D-myo-Inositol 1,3,4-trisphosphate + Orthophosphate (R03430, EC 3.1.3.56). Catalysed by inositol polyphosphate 5-phosphatase INPP5A: INPP5A (116231509); inositol polyphosphate 5-phosphatase INPP5J/K: INPP5K (116228096), INPP5J (116228391).
2) 1D-myo-Inositol 1,3,4-trisphosphate => D-myo-Inositol 3,4-bisphosphate. 1D-myo-Inositol 1,3,4-trisphosphate + H2O <=> D-myo-Inositol 3,4-bisphosphate + Orthophosphate (R03427, EC 3.1.3.57). Catalysed by inositol polyphosphate 1-phosphatase: INPP1 (116235214).
3) D-myo-Inositol 3,4-bisphosphate => 1D-myo-Inositol 3-phosphate. D-myo-Inositol 3,4-bisphosphate + H2O <=> 1D-myo-Inositol 3-phosphate + Orthophosphate (R04372, EC 3.1.3.66). Catalysed by inositol polyphosphate-4-phosphatase: INPP4B (116226113), INPP4A (116236556).
4) 1D-myo-Inositol 3-phosphate => myo-Inositol. 1D-myo-Inositol 3-phosphate + H2O <=> myo-Inositol + Orthophosphate (R01187, EC 3.1.3.25). Catalysed by myo-inositol-1(or 4)-monophosphatase: IMPA2 (116226212), IMPA1 (116227568).

## Inositol phosphate metabolism, Ins(1,3,4)P3 => phytate (module M00132, complete in this genome)
1) 1D-myo-Inositol 1,3,4-trisphosphate => 1D-myo-Inositol 1,3,4,6-tetrakisphosphate. ATP + 1D-myo-Inositol 1,3,4-trisphosphate <=> ADP + 1D-myo-Inositol 1,3,4,6-tetrakisphosphate (R03429, EC 2.7.1.159). Catalysed by inositol-1,3,4-trisphosphate 5/6-kinase / inositol-tetrakisphosphate 1-kinase: ITPK1 (116228893).
2) 1D-myo-Inositol 1,3,4,6-tetrakisphosphate => 1D-myo-Inositol 1,3,4,5,6-pentakisphosphate. ATP + 1D-myo-Inositol 1,3,4,6-tetrakisphosphate <=> ADP + 1D-myo-Inositol 1,3,4,5,6-pentakisphosphate (R03478, EC 2.7.1.140). Catalysed by inositol-polyphosphate multikinase: IPMK (116234745).
3) 1D-myo-Inositol 1,3,4,5,6-pentakisphosphate => Phytic acid. Phytic acid + ADP <=> 1D-myo-Inositol 1,3,4,5,6-pentakisphosphate + ATP (R05202, EC 2.7.1.158). Catalysed by inositol-pentakisphosphate 2-kinase: IPPK (116239222).

## Further reactions
* 1-Phosphatidyl-D-myo-inositol => Inositol 1-phosphate. 1-Phosphatidyl-D-myo-inositol + H2O <=> Inositol 1-phosphate + 1,2-Diacyl-sn-glycerol (R03332, EC 3.1.4.11, 4.6.1.13). Catalysed by phosphatidylinositol phospholipase C, gamma-1: 116227799, PLCG1; 1-phosphatidylinositol phosphodiesterase: 116230382; phosphatidylinositol phospholipase C, delta: PLCD4, PLCD3, PLCD1; phosphatidylinositol phospholipase C, beta: PLCB1, PLCB4, PLCB2; phosphatidylinositol phospholipase C, gamma-2: PLCG2; phosphatidylinositol phospholipase C, epsilon: PLCE1; phosphatidylinositol phospholipase C, zeta: PLCZ1; phosphatidylinositol phospholipase C, eta: PLCH1, PLCH2.
* Inositol 1-phosphate => myo-Inositol. Inositol 1-phosphate + H2O <=> myo-Inositol + Orthophosphate (R01185, EC 3.1.3.25). Catalysed by myo-inositol-1(or 4)-monophosphatase: IMPA2, IMPA1.
* 3-Oxopropanoate => Acetyl-CoA. 3-Oxopropanoate + CoA + NAD+ <=> Acetyl-CoA + CO2 + NADH + H+ (R00705, EC 1.2.1.18, 1.2.1.27). Catalysed by malonate-semialdehyde dehydrogenase (acetylating) / methylmalonate-semialdehyde dehydrogenase: ALDH6A1 (116229386).
* 3-Oxopropanoate => Acetyl-CoA. 3-Oxopropanoate + CoA + NADP+ <=> Acetyl-CoA + CO2 + NADPH + H+ (R00706, EC 1.2.1.18). Catalysed by malonate-semialdehyde dehydrogenase (acetylating) / methylmalonate-semialdehyde dehydrogenase: ALDH6A1.
* Glycerone phosphate => D-Glyceraldehyde 3-phosphate. D-Glyceraldehyde 3-phosphate <=> Glycerone phosphate (R01015, EC 5.3.1.1). Catalysed by triosephosphate isomerase (TIM): TPI1 (116239953).
* myo-Inositol => D-Glucuronate. myo-Inositol + Oxygen <=> D-Glucuronate + H2O (R01184, EC 1.13.99.1). Catalysed by inositol oxygenase: MIOX (116236425).
* 1-Phosphatidyl-D-myo-inositol => 1-Phosphatidyl-1D-myo-inositol 3-phosphate. ATP + 1-Phosphatidyl-D-myo-inositol <=> ADP + 1-Phosphatidyl-1D-myo-inositol 3-phosphate (R03362, EC 2.7.1.137, 2.7.1.154). Catalysed by phosphatidylinositol 3-kinase: PIK3C3 (116237705); phosphatidylinositol-4-phosphate 3-kinase: PIK3C2G (116231833), PIK3C2B (116237059), PIK3C2A (116242869).
* 1-Phosphatidyl-1D-myo-inositol 3-phosphate => 1-Phosphatidyl-D-myo-inositol. 1-Phosphatidyl-1D-myo-inositol 3-phosphate + H2O <=> 1-Phosphatidyl-D-myo-inositol + Orthophosphate (R03363, EC 3.1.3.64, 3.1.3.67). Catalysed by myotubularin: MTM1 (116234859); phosphatidylinositol-3,4,5-trisphosphate 3-phosphatase and dual-specificity protein phosphatase PTEN: PTEN (116234768).
* Phosphatidylinositol-3,4,5-trisphosphate => 1-Phosphatidyl-D-myo-inositol 4,5-bisphosphate. Phosphatidylinositol-3,4,5-trisphosphate + H2O <=> 1-Phosphatidyl-D-myo-inositol 4,5-bisphosphate + Orthophosphate (R04513, EC 3.1.3.67). Catalysed by phosphatidylinositol-3,4,5-trisphosphate 3-phosphatase and dual-specificity protein phosphatase PTEN: PTEN.
* 1-Phosphatidyl-D-myo-inositol 4,5-bisphosphate => 1-Phosphatidyl-1D-myo-inositol 4-phosphate. 1-Phosphatidyl-D-myo-inositol 4,5-bisphosphate + H2O <=> 1-Phosphatidyl-1D-myo-inositol 4-phosphate + Orthophosphate (R04404, EC 3.1.3.36). Catalysed by inositol polyphosphate 5-phosphatase INPP5B/F: OCRL (116229535), INPP5B (116230033); inositol polyphosphate 5-phosphatase INPP5E: INPP5E (116234330); synaptojanin: SYNJ2 (116240987), SYNJ1 (116242006).
* 1-Phosphatidyl-1D-myo-inositol 4-phosphate => 1-Phosphatidyl-1D-myo-inositol 3,4-bisphosphate. ATP + 1-Phosphatidyl-1D-myo-inositol 4-phosphate <=> ADP + 1-Phosphatidyl-1D-myo-inositol 3,4-bisphosphate (R05795, EC 2.7.1.154). Catalysed by phosphatidylinositol-4-phosphate 3-kinase: PIK3C2G, PIK3C2B, PIK3C2A.
* 1-Phosphatidyl-1D-myo-inositol 3,4-bisphosphate => 1-Phosphatidyl-1D-myo-inositol 3-phosphate. 1-Phosphatidyl-1D-myo-inositol 3,4-bisphosphate + H2O <=> 1-Phosphatidyl-1D-myo-inositol 3-phosphate + Orthophosphate (R07299, EC 3.1.3.66). Catalysed by inositol polyphosphate-4-phosphatase: INPP4B, INPP4A.
* 1-Phosphatidyl-1D-myo-inositol 3-phosphate => 1-Phosphatidyl-1D-myo-inositol 3,5-bisphosphate. ATP + 1-Phosphatidyl-1D-myo-inositol 3-phosphate <=> ADP + 1-Phosphatidyl-1D-myo-inositol 3,5-bisphosphate (R05802, EC 2.7.1.150). Catalysed by 1-phosphatidylinositol-3-phosphate 5-kinase: PIKFYVE (116234034).
* 1-Phosphatidyl-1D-myo-inositol 3,5-bisphosphate => 1-Phosphatidyl-1D-myo-inositol 5-phosphate. 1-Phosphatidyl-1D-myo-inositol 3,5-bisphosphate + H2O <=> 1-Phosphatidyl-1D-myo-inositol 5-phosphate + Orthophosphate (R10928, EC 3.1.3.95). Catalysed by myotubularin: MTM1; myotubularin-related protein 1/2: MTMR1 (116234858), MTMR2 (116244453); myotubularin-related protein 3/4: MTMR4 (116228217), MTMR3 (116228346); myotubularin-related protein 6/7/8: MTMR7 (116225983), MTMR8 (116229730), MTMR6 (116244263); myotubularin-related protein 14: MTMR14 (116237710).
* 1-Phosphatidyl-1D-myo-inositol 5-phosphate => 1-Phosphatidyl-D-myo-inositol 4,5-bisphosphate. ATP + 1-Phosphatidyl-1D-myo-inositol 5-phosphate <=> ADP + 1-Phosphatidyl-D-myo-inositol 4,5-bisphosphate (R05803, EC 2.7.1.149). Catalysed by 1-phosphatidylinositol-5-phosphate 4-kinase: PIP4K2B (116233669), PIP4K2C (116238876), PIP4K2A (116243209).
* 1-Phosphatidyl-D-myo-inositol 4,5-bisphosphate => Phosphatidylinositol-3,4,5-trisphosphate. ATP + 1-Phosphatidyl-D-myo-inositol 4,5-bisphosphate <=> ADP + Phosphatidylinositol-3,4,5-trisphosphate (R04545, EC 2.7.1.153). Catalysed by phosphatidylinositol-4,5-bisphosphate 3-kinase catalytic subunit alpha/beta/delta: PIK3CB (116230949), PIK3CD (116242673), PIK3CA (116243400); phosphatidylinositol-4,5-bisphosphate 3-kinase catalytic subunit gamma: PIK3CG (116232165).
* Phosphatidylinositol-3,4,5-trisphosphate => 1-Phosphatidyl-1D-myo-inositol 3,4-bisphosphate. Phosphatidylinositol-3,4,5-trisphosphate + H2O <=> 1-Phosphatidyl-1D-myo-inositol 3,4-bisphosphate + Orthophosphate (R09827, EC 3.1.3.36, 3.1.3.86). Catalysed by inositol polyphosphate 5-phosphatase INPP5B/F: OCRL, INPP5B; phosphatidylinositol-3,4,5-trisphosphate 5-phosphatase 1: INPP5D (116236367); phosphatidylinositol-3,4,5-trisphosphate 5-phosphatase 2: 116229498, INPPL1 (116233921); inositol polyphosphate 5-phosphatase INPP5E: INPP5E; synaptojanin: SYNJ2, SYNJ1.
* 1-Phosphatidyl-1D-myo-inositol 3,5-bisphosphate => 1-Phosphatidyl-1D-myo-inositol 3-phosphate. 1-Phosphatidyl-1D-myo-inositol 3,5-bisphosphate + H2O <=> 1-Phosphatidyl-1D-myo-inositol 3-phosphate + Orthophosphate (R12124, EC 3.1.3.-). Catalysed by phosphatidylinositol 3,5-bisphosphate 5-phosphatase: FIG4 (116240770).
* 1-Phosphatidyl-1D-myo-inositol 4-phosphate => 1-Phosphatidyl-D-myo-inositol. 1-Phosphatidyl-1D-myo-inositol 4-phosphate + H2O <=> 1-Phosphatidyl-D-myo-inositol + Orthophosphate (R11680, EC 3.1.3.-). Catalysed by phosphatidylinositol 4-phosphatase: SACM1L (116227190); phosphatidylinositol 4-phosphatase: INPP5F (116231570).
* D-myo-Inositol 1,4,5-trisphosphate => 1D-myo-Inositol 1,4-bisphosphate. D-myo-Inositol 1,4,5-trisphosphate + H2O <=> 1D-myo-Inositol 1,4-bisphosphate + Orthophosphate (R03394, EC 3.1.3.56). Catalysed by inositol polyphosphate 5-phosphatase INPP5A: INPP5A; inositol polyphosphate 5-phosphatase INPP5J/K: INPP5K, INPP5J.
* 1D-myo-Inositol 1,4-bisphosphate => myo-Inositol 4-phosphate. 1D-myo-Inositol 1,4-bisphosphate + H2O <=> myo-Inositol 4-phosphate + Orthophosphate (R03393, EC 3.1.3.57). Catalysed by inositol polyphosphate 1-phosphatase: INPP1.
* myo-Inositol 4-phosphate => myo-Inositol. myo-Inositol 4-phosphate + H2O <=> myo-Inositol + Orthophosphate (R01186, EC 3.1.3.25). Catalysed by myo-inositol-1(or 4)-monophosphatase: IMPA2, IMPA1.
* D-myo-Inositol 1,4,5-trisphosphate => 1D-myo-Inositol 1,4,5,6-tetrakisphosphate. ATP + D-myo-Inositol 1,4,5-trisphosphate <=> ADP + 1D-myo-Inositol 1,4,5,6-tetrakisphosphate (R05800, EC 2.7.1.151). Catalysed by inositol-polyphosphate multikinase: IPMK.
* 1D-myo-Inositol 1,4,5,6-tetrakisphosphate => 1D-myo-Inositol 1,3,4,5,6-pentakisphosphate. ATP + 1D-myo-Inositol 1,4,5,6-tetrakisphosphate <=> ADP + 1D-myo-Inositol 1,3,4,5,6-pentakisphosphate (R05801, EC 2.7.1.151). Catalysed by inositol-polyphosphate multikinase: IPMK.
* 1D-myo-Inositol 1,3,4,5-tetrakisphosphate => D-myo-Inositol 1,4,5-trisphosphate. 1D-myo-Inositol 1,3,4,5-tetrakisphosphate + H2O <=> D-myo-Inositol 1,4,5-trisphosphate + Orthophosphate (R03434, EC 3.1.3.62). Catalysed by multiple inositol-polyphosphate phosphatase / 2,3-bisphosphoglycerate 3-phosphatase: MINPP1 (116234765).
* 1D-myo-Inositol 1,3,4-trisphosphate => 1D-myo-Inositol 1,3,4,5-tetrakisphosphate. ATP + 1D-myo-Inositol 1,3,4-trisphosphate <=> ADP + 1D-myo-Inositol 1,3,4,5-tetrakisphosphate (R03428, EC 2.7.1.159). Catalysed by inositol-1,3,4-trisphosphate 5/6-kinase / inositol-tetrakisphosphate 1-kinase: ITPK1.
* Phytic acid => 1-Diphosinositol pentakisphosphate. ATP + Phytic acid <=> ADP + 1-Diphosinositol pentakisphosphate (R05799, EC 2.7.4.24). Catalysed by inositol-hexakisphosphate/diphosphoinositol-pentakisphosphate 1-kinase: PPIP5K1 (116225545), PPIP5K2 (116229800).
* 1-Diphosinositol pentakisphosphate => 1D-myo-Inositol 1,5-bis(diphosphate) 2,3,4,6-tetrakisphosphate. ATP + 1-Diphosinositol pentakisphosphate <=> ADP + 1D-myo-Inositol 1,5-bis(diphosphate) 2,3,4,6-tetrakisphosphate (R10548, EC 2.7.4.21). Catalysed by inositol-hexakisphosphate 5-kinase: IP6K3 (116237036), IP6K2 (116238311), IP6K1 (116241095).
* Phytic acid => 5-PP-InsP5. ATP + Phytic acid <=> ADP + 5-PP-InsP5 (R09087, EC 2.7.4.21). Catalysed by inositol-hexakisphosphate 5-kinase: IP6K3, IP6K2, IP6K1.
* 5-PP-InsP5 => 1D-myo-Inositol 1,5-bis(diphosphate) 2,3,4,6-tetrakisphosphate. ATP + 5-PP-InsP5 <=> ADP + 1D-myo-Inositol 1,5-bis(diphosphate) 2,3,4,6-tetrakisphosphate (R08964, EC 2.7.4.24). Catalysed by inositol-hexakisphosphate/diphosphoinositol-pentakisphosphate 1-kinase: PPIP5K1, PPIP5K2.
* D-myo-Inositol 1,3-bisphosphate => Inositol 1-phosphate. D-myo-Inositol 1,3-bisphosphate + H2O <=> Inositol 1-phosphate + Orthophosphate (R03330, EC 3.1.3.64). Catalysed by myotubularin: MTM1.
* 1D-myo-Inositol 3,4,5,6-tetrakisphosphate <=> 1D-myo-Inositol 1,3,4,5,6-pentakisphosphate. ATP + 1D-myo-Inositol 3,4,5,6-tetrakisphosphate <=> ADP + 1D-myo-Inositol 1,3,4,5,6-pentakisphosphate (R03479, EC 2.7.1.134). Catalysed by inositol-1,3,4-trisphosphate 5/6-kinase / inositol-tetrakisphosphate 1-kinase: ITPK1.
* D-Glucose 6-phosphate <=> 1D-myo-Inositol 3-phosphate (R07324, EC 5.5.1.4). Catalysed by myo-inositol-1-phosphate synthase: ISYNA1 (116235715).

## Modules complete in this genome
* Inositol phosphate metabolism, PI=> PIP2 => Ins(1,4,5)P3 => Ins(1,3,4,5)P4 (M00130)
* Inositol phosphate metabolism, Ins(1,3,4,5)P4 => Ins(1,3,4)P3 => myo-inositol (M00131)
* Inositol phosphate metabolism, Ins(1,3,4)P3 => phytate (M00132)
